Gut microbiome atlas model msp_1130: Nitrogen metabolism
Organism: unclassified Muribaculaceae (metagenomic species pangenome msp_1130)
3 reactions.
The model file names no subsystems; reactions are grouped by the subsystem or pathway that their identifiers have in BiGG, VMH, KEGG or MetaCyc, so a group may be only a fragment of its pathway.

reaction | equation | compartment | EC | gene rule | PMID
rxn00109: Ammonia:(acceptor) oxidoreductase | NADH + 2 H+ + Hydroxylamine => H2O + NAD + NH3 | cytosol | 1.7.1.10, 1.7.99.1 | - | -
rxn00388: Nitrile aminohydrolase | 2 H2O + R-CN <=> NH3 + Carboxylic acid | cytosol | 3.5.5.1, 3.5.5.2, 3.5.5.5, 3.5.5.7 | - | -
rxn01016: ATP:carbamate phosphotransferase | ADP + Carbamoylphosphate => ATP + H+ + Carbamate | cytosol | 2.7.2.2 | - | -